Riboflavin metabolism in Henningerozyma blattae
Subsystem of ecModel_batch (Yeast-Species-GEMs, ec_Tetrapisispora_blattae_GEM), a genome-scale metabolic model of Henningerozyma blattae. It holds 12 reactions and 11 genes.

reaction | equation | compartment | EC | gene rule | PMID
acid phosphatase (secreted) | FMN + H2O -> phosphate + riboflavin | extracellular | 3.1.3.2 | PHO11 [YAR071W] or PHO3 [YBR092C] or PHO12 [YHR215W] | -
GTP cyclohydrolase II | GTP + 3 H2O -> 2,5-diamino-4-hydroxy-6-(5-phosphoribosylamino)pyrimidine + diphosphate + formate + 2 H+ | cytoplasm | 3.5.4.25 | RIB1 [I2GYD9_TETBL] | -
2,5-diamino-6-ribosylamino-4(3H)-pyrimidinone 5'-phosphate reductase (NADPH) | 2,5-diamino-4-hydroxy-6-(5-phosphoribosylamino)pyrimidine + H+ + NADPH -> 2,5-diamino-6-(5-phosphono)ribitylamino-4(3H)-pyrimidinone + NADP(+) | cytoplasm | 1.1.1.302 | RIB7 [I2H5K8_TETBL] | -
2,5-diamino-6-ribitylamino-4(3H)-pyrimidinone 5'-phosphate deaminase | 2,5-diamino-6-(5-phosphono)ribitylamino-4(3H)-pyrimidinone + H+ + H2O -> 5-amino-6-(5-phosphoribitylamino)uracil + ammonium | cytoplasm | 3.5.4.26, 5.4.99.28 | RIB2 [I2H7A2_TETBL] | -
riboflavin kinase | ATP + riboflavin -> ADP + FMN + H+ | mitochondrion | 2.7.1.26 | FMN1 [I2H7I7_TETBL] | -
thiamin diphosphatase | 2 H2O + TDP -> H+ + 2 phosphate + thiamine | extracellular | 3.1.3.2 | PHO3 [YBR092C] | -
thiamin phosphatase | H2O + TMP -> phosphate + thiamine | extracellular | 3.1.3.2 | PHO3 [YBR092C] | -
3,4-dihydroxy-2-butanone-4-phosphate synthase (No1) | D-ribulose 5-phosphate + 3.9683e-05 prot_I2GZT4 -> 2-hydroxy-3-oxobutyl phosphate + formate + H+ | cytoplasm | - | RIB3 [I2GZT4_TETBL] | -
riboflavin synthase (No1) | 2-hydroxy-3-oxobutyl phosphate + 5-amino-6-(D-ribitylamino)uracil + 0.003655 prot_I2H8L5 -> 6,7-dimethyl-8-(1-D-ribityl)lumazine + 2 H2O + phosphate | cytoplasm | - | RIB4 [I2H8L5_TETBL] | -
riboflavin synthase | 2 6,7-dimethyl-8-(1-D-ribityl)lumazine -> 5-amino-6-(D-ribitylamino)uracil + riboflavin | cytoplasm | 2.5.1.9 | RIB5 [I2H3K1_TETBL] | -
riboflavin kinase | ATP + riboflavin -> ADP + FMN + H+ | cytoplasm | 2.7.1.26 | FMN1 [I2H7I7_TETBL] | -
FMN adenylyltransferase | ATP + FMN + H+ -> diphosphate + FAD | cytoplasm | 2.7.7.2 | FAD1 [I2H4M0_TETBL] | -